A KEGG organism pathway
Organism: Polistes fuscatus (common paper wasp) (Eukaryotes > Animals > Insects > Hymenoptera)
Genes are placed on KEGG's reference pathway by orthology. The organism may not use every step.

Reaction sequence 1
Step 1: Pantothenate => D-4'-Phosphopantothenate. ATP + Pantothenate <=> ADP + D-4'-Phosphopantothenate (R03018, EC 2.7.1.33). Catalysed by type II pantothenate kinase: fbl (122518200).
Step 2: D-4'-Phosphopantothenate => (R)-4'-Phosphopantothenoyl-L-cysteine. ATP + D-4'-Phosphopantothenate + L-Cysteine <=> AMP + Diphosphate + (R)-4'-Phosphopantothenoyl-L-cysteine (R04230, EC 6.3.2.51). Catalysed by phosphopantothenate---cysteine ligase (ATP): Ppcs (122525447).
Step 3: (R)-4'-Phosphopantothenoyl-L-cysteine => Pantetheine 4'-phosphate. (R)-4'-Phosphopantothenoyl-L-cysteine <=> Pantetheine 4'-phosphate + CO2 (R03269, EC 4.1.1.36). Catalysed by phosphopantothenoylcysteine decarboxylase: Ppcdc (122513333).
Step 4: Pantetheine 4'-phosphate <=> Dephospho-CoA. ATP + Pantetheine 4'-phosphate <=> Diphosphate + Dephospho-CoA (R03035, EC 2.7.7.3). Catalysed by phosphopantetheine adenylyltransferase / dephospho-CoA kinase: Ppat-Dpck (122521264).
Step 5: Dephospho-CoA => CoA. ATP + Dephospho-CoA <=> ADP + CoA (R00130, EC 2.7.1.24). Catalysed by phosphopantetheine adenylyltransferase / dephospho-CoA kinase: Ppat-Dpck.

Reaction sequence 2
Step 1: Uracil <=> 5,6-Dihydrouracil. 5,6-Dihydrouracil + NADP+ <=> Uracil + NADPH + H+ (R00978, EC 1.3.1.2). Catalysed by dihydropyrimidine dehydrogenase (NADP+): su(r) (122515924).
Step 2: 5,6-Dihydrouracil => 3-Ureidopropionate. 5,6-Dihydrouracil + H2O <=> 3-Ureidopropionate (R02269, EC 3.5.2.2). Catalysed by dihydropyrimidinase: CRMP (122522954).
Step 3: 3-Ureidopropionate => beta-Alanine. 3-Ureidopropionate + H2O <=> beta-Alanine + CO2 + Ammonia (R00905, EC 3.5.1.6). Catalysed by beta-ureidopropionase: pyd3 (122519833).
Step 4: New starting compound: Thymine => (R)-5,6-Dihydrothymine. (R)-5,6-Dihydrothymine + NADP+ <=> Thymine + NADPH + H+ (R01415, EC 1.3.1.2). Catalysed by dihydropyrimidine dehydrogenase (NADP+): su(r).
Step 5: (R)-5,6-Dihydrothymine => (R)-3-Ureidoisobutyrate. (R)-5,6-Dihydrothymine + H2O <=> (R)-3-Ureidoisobutyrate (R03055, EC 3.5.2.2). Catalysed by dihydropyrimidinase: CRMP.
Step 6: (R)-3-Ureidoisobutyrate => (R)-3-Amino-2-methylpropanoate. (R)-3-Ureidoisobutyrate + H2O <=> (R)-3-Amino-2-methylpropanoate + CO2 + Ammonia (R04666, EC 3.5.1.6). Catalysed by beta-ureidopropionase: pyd3.

Further reactions
  L-Valine <=> 3-Methyl-2-oxobutanoic acid. L-Valine + 2-Oxoglutarate <=> 3-Methyl-2-oxobutanoic acid + L-Glutamate (R01214, EC 2.6.1.42). Catalysed by branched-chain amino acid aminotransferase: Bcat (122515221).
  L-Aspartate => beta-Alanine. L-Aspartate <=> beta-Alanine + CO2 (R00489, EC 4.1.1.11). Catalysed by sulfinoalanine decarboxylase / aspartate 1-decarboxylase: black (122520558), 122521266, 122523699.
  3-Aminopropanal => beta-Alanine. 3-Aminopropanal + NAD+ + H2O <=> beta-Alanine + NADH + H+ (R00904, EC 1.2.1.3). Catalysed by aldehyde dehydrogenase (NAD+): 122516058, Aldh (122521946).
  CoA + Apo-[acyl-carrier protein] => Acyl-carrier protein + Adenosine 3',5'-bisphosphate. CoA + Apo-[acyl-carrier protein] <=> Adenosine 3',5'-bisphosphate + Acyl-carrier protein (R01625, EC 2.7.8.-). Catalysed by 4'-phosphopantetheinyl transferase: 122521468.
  Pantetheine => Pantetheine 4'-phosphate. ATP + Pantetheine <=> ADP + Pantetheine 4'-phosphate (R02971, EC 2.7.1.33). Catalysed by type II pantothenate kinase: fbl.
  N-((R)-Pantothenoyl)-L-cysteine => (R)-4'-Phosphopantothenoyl-L-cysteine. ATP + N-((R)-Pantothenoyl)-L-cysteine <=> ADP + (R)-4'-Phosphopantothenoyl-L-cysteine (R04391, EC 2.7.1.33). Catalysed by type II pantothenate kinase: fbl.

Name of this pathway: Pantothenate and CoA biosynthesis - Polistes fuscatus (common paper wasp)
KEGG pathway pfuc00770
Class: Metabolism > Metabolism of cofactors and vitamins

Modules complete in this genome
  Pyrimidine degradation, uracil => beta-alanine, thymine => 3-aminoisobutanoate (M00046)
  Coenzyme A biosynthesis, pantothenate => CoA (M00120)
